One subsystem of EMBL GEMs Mesonia phycicola DSM 21425, a genome-scale metabolic model of Mesonia phycicola DSM 21425: 107 reactions and 36 genes.
The model file names no subsystems; reactions are grouped by the subsystem or pathway that their identifiers have in BiGG, VMH, KEGG or MetaCyc, so a group may be only a fragment of its pathway.

1. 3-oxoacyl-[acyl-carrier-protein] reductase (n-C4:0), EC 1.1.1.100
   Acetoacetyl-ACP + H+ + Nicotinamide adenine dinucleotide phosphate - reduced <-> (3R)-3-Hydroxyacyl-[acyl-carrier protein] + Nicotinamide adenine dinucleotide phosphate  (cytosol)
   Genes: WP_073147012.1 or WP_073148259.1 or WP_073149592.1 or WP_073151654.1 or WP_073153008.1

2. 3-hydroxyacyl-[acyl-carrier-protein] dehydratase (n-C4:0), EC 4.2.1.58
   (3R)-3-Hydroxyacyl-[acyl-carrier protein] -> But-2-enoyl-[acyl-carrier protein] + H2O  (cytosol)

3. Enoyl-[acyl-carrier-protein] reductase (NADH) (n-C4:0), EC 2.3.1.-
   But-2-enoyl-[acyl-carrier protein] + H+ + Nicotinamide adenine dinucleotide - reduced -> Butyryl-ACP (n-C4:0ACP) + Nicotinamide adenine dinucleotide  (cytosol)
   Genes: WP_073149929.1 or WP_073151472.1

4. 3-oxoacyl-[acyl-carrier-protein] synthase (n-C6:0), EC 2.3.1.86
   Butyryl-ACP (n-C4:0ACP) + H+ + Malonyl-[acyl-carrier protein] -> 3-Oxohexanoyl-[acyl-carrier protein] + Acyl carrier protein + CO2  (cytosol)
   Genes: WP_073149130.1 or WP_073149358.1

5. 3-oxoacyl-[acyl-carrier-protein] reductase (n-C6:0), EC 2.3.1.86
   3-Oxohexanoyl-[acyl-carrier protein] + H+ + Nicotinamide adenine dinucleotide phosphate - reduced <-> (R)-3-Hydroxyhexanoyl-[acyl-carrier protein] + Nicotinamide adenine dinucleotide phosphate  (cytosol)
   Genes: WP_073147012.1 or WP_073148259.1 or WP_073149592.1 or WP_073151654.1 or WP_073153008.1

6. 3-hydroxyacyl-[acyl-carrier-protein] dehydratase (n-C6:0), EC 4.2.1.59
   (R)-3-Hydroxyhexanoyl-[acyl-carrier protein] -> H2O + Trans-Hex-2-enoyl-[acyl-carrier protein]  (cytosol)

7. Enoyl-[acyl-carrier-protein] reductase (NADH) (n-C6:0), EC 2.3.1.-
   H+ + Nicotinamide adenine dinucleotide - reduced + Trans-Hex-2-enoyl-[acyl-carrier protein] -> Hexanoyl-ACP (n-C6:0ACP) + Nicotinamide adenine dinucleotide  (cytosol)
   Genes: WP_073149929.1 or WP_073151472.1

8. 3-oxoacyl-[acyl-carrier-protein] synthase (n-C8:0), EC 2.3.1.86
   H+ + Hexanoyl-ACP (n-C6:0ACP) + Malonyl-[acyl-carrier protein] -> 3-Oxooctanoyl-[acyl-carrier protein] + Acyl carrier protein + CO2  (cytosol)
   Genes: WP_073149130.1 or WP_073149358.1

9. 3-oxoacyl-[acyl-carrier-protein] reductase (n-C8:0), EC 2.3.1.86
   3-Oxooctanoyl-[acyl-carrier protein] + H+ + Nicotinamide adenine dinucleotide phosphate - reduced <-> (R)-3-Hydroxyoctanoyl-[acyl-carrier protein] + Nicotinamide adenine dinucleotide phosphate  (cytosol)
   Genes: WP_073147012.1 or WP_073148259.1 or WP_073149592.1 or WP_073151654.1 or WP_073153008.1

10. 3-hydroxyacyl-[acyl-carrier-protein] dehydratase (n-C8:0), EC 4.2.1.59
   (R)-3-Hydroxyoctanoyl-[acyl-carrier protein] -> H2O + Trans-Oct-2-enoyl-[acyl-carrier protein]  (cytosol)

11. Enoyl-[acyl-carrier-protein] reductase (NADH) (n-C8:0), EC 2.3.1.-
   H+ + Nicotinamide adenine dinucleotide - reduced + Trans-Oct-2-enoyl-[acyl-carrier protein] -> Nicotinamide adenine dinucleotide + Octanoyl-ACP (n-C8:0ACP)  (cytosol)
   Genes: WP_073149929.1 or WP_073151472.1

12. 3-oxoacyl-[acyl-carrier-protein] synthase (n-C10:0), EC 2.3.1.86
   H+ + Malonyl-[acyl-carrier protein] + Octanoyl-ACP (n-C8:0ACP) -> 3-Oxodecanoyl-[acyl-carrier protein] + Acyl carrier protein + CO2  (cytosol)
   Genes: WP_073149130.1 or WP_073149358.1

13. 3-oxoacyl-[acyl-carrier-protein] reductase (n-C10:0), EC 2.3.1.86
   3-Oxodecanoyl-[acyl-carrier protein] + H+ + Nicotinamide adenine dinucleotide phosphate - reduced <-> (R)-3-Hydroxydecanoyl-[acyl-carrier protein] + Nicotinamide adenine dinucleotide phosphate  (cytosol)
   Genes: WP_073147012.1 or WP_073148259.1 or WP_073149592.1 or WP_073151654.1 or WP_073153008.1

14. 3-hydroxyacyl-[acyl-carrier-protein] dehydratase (n-C10:0), EC 4.2.1.59
   (R)-3-Hydroxydecanoyl-[acyl-carrier protein] -> H2O + Trans-Dec-2-enoyl-[acyl-carrier protein]  (cytosol)

15. Enoyl-[acyl-carrier-protein] reductase (NADH) (n-C10:0), EC 2.3.1.-
   H+ + Nicotinamide adenine dinucleotide - reduced + Trans-Dec-2-enoyl-[acyl-carrier protein] -> Decanoyl-ACP (n-C10:0ACP) + Nicotinamide adenine dinucleotide  (cytosol)
   Genes: WP_073149929.1 or WP_073151472.1

16. 3-oxoacyl-[acyl-carrier-protein] synthase (n-C12:0), EC 2.3.1.86
   Decanoyl-ACP (n-C10:0ACP) + H+ + Malonyl-[acyl-carrier protein] -> 3-Oxododecanoyl-[acyl-carrier protein] + Acyl carrier protein + CO2  (cytosol)
   Genes: WP_073149130.1 or WP_073149358.1

17. 3-oxoacyl-[acyl-carrier-protein] reductase (n-C12:0), EC 2.3.1.86
   3-Oxododecanoyl-[acyl-carrier protein] + H+ + Nicotinamide adenine dinucleotide phosphate - reduced <-> (R)-3-Hydroxydodecanoyl-[acyl-carrier protein] + Nicotinamide adenine dinucleotide phosphate  (cytosol)
   Genes: WP_073147012.1 or WP_073148259.1 or WP_073149592.1 or WP_073151654.1 or WP_073153008.1

18. 3-hydroxyacyl-[acyl-carrier-protein] dehydratase (n-C12:0), EC 4.2.1.59
   (R)-3-Hydroxydodecanoyl-[acyl-carrier protein] -> H2O + Trans-Dodec-2-enoyl-[acyl-carrier protein]  (cytosol)

19. Enoyl-[acyl-carrier-protein] reductase (NADH) (n-C12:0), EC 2.3.1.-
   H+ + Nicotinamide adenine dinucleotide - reduced + Trans-Dodec-2-enoyl-[acyl-carrier protein] -> Dodecanoyl-ACP (n-C12:0ACP) + Nicotinamide adenine dinucleotide  (cytosol)
   Genes: WP_073149929.1 or WP_073151472.1

20. 3-oxoacyl-[acyl-carrier-protein] synthase (n-C14:0), EC 2.3.1.86
   Dodecanoyl-ACP (n-C12:0ACP) + H+ + Malonyl-[acyl-carrier protein] -> 3-Oxotetradecanoyl-[acyl-carrier protein] + Acyl carrier protein + CO2  (cytosol)
   Genes: WP_073149130.1 or WP_073149358.1

21. 3-oxoacyl-[acyl-carrier-protein] reductase (n-C14:0), EC 2.3.1.86
   3-Oxotetradecanoyl-[acyl-carrier protein] + H+ + Nicotinamide adenine dinucleotide phosphate - reduced <-> (R)-3-Hydroxytetradecanoyl-[acyl-carrier protein] + Nicotinamide adenine dinucleotide phosphate  (cytosol)
   Genes: WP_073147012.1 or WP_073148259.1 or WP_073149592.1 or WP_073151654.1 or WP_073153008.1

22. 3-hydroxyacyl-[acyl-carrier-protein] dehydratase (n-C14:0), EC 4.2.1.59
   (R)-3-Hydroxytetradecanoyl-[acyl-carrier protein] -> H2O + Trans-Tetradec-2-enoyl-[acyl-carrier protein]  (cytosol)

23. Enoyl-[acyl-carrier-protein] reductase (NADH) (n-C14:0), EC 2.3.1.-
   H+ + Nicotinamide adenine dinucleotide - reduced + Trans-Tetradec-2-enoyl-[acyl-carrier protein] -> Myristoyl-ACP (n-C14:0ACP) + Nicotinamide adenine dinucleotide  (cytosol)
   Genes: WP_073149929.1 or WP_073151472.1

24. 3-oxoacyl-[acyl-carrier-protein] synthase (n-C16:0), EC 2.3.1.86
   H+ + Malonyl-[acyl-carrier protein] + Myristoyl-ACP (n-C14:0ACP) -> 3-Oxohexadecanoyl-[acyl-carrier protein] + Acyl carrier protein + CO2  (cytosol)
   Genes: WP_073149130.1 or WP_073149358.1

25. 3-oxoacyl-[acyl-carrier-protein] reductase (n-C16:0), EC 2.3.1.86
   3-Oxohexadecanoyl-[acyl-carrier protein] + H+ + Nicotinamide adenine dinucleotide phosphate - reduced <-> R-3-hydroxypalmitoyl-[acyl-carrier protein] + Nicotinamide adenine dinucleotide phosphate  (cytosol)
   Genes: WP_073147012.1 or WP_073148259.1 or WP_073149592.1 or WP_073151654.1 or WP_073153008.1

26. 3-hydroxyacyl-[acyl-carrier-protein] dehydratase (n-C16:0), EC 4.2.1.59
   R-3-hydroxypalmitoyl-[acyl-carrier protein] -> H2O + Trans-Hexadec-2-enoyl-[acyl-carrier protein]  (cytosol)

27. Enoyl-[acyl-carrier-protein] reductase (NADH) (n-C16:0), EC 1.3.1.9
   H+ + Nicotinamide adenine dinucleotide - reduced + Trans-Hexadec-2-enoyl-[acyl-carrier protein] -> Nicotinamide adenine dinucleotide + Palmitoyl-ACP (n-C16:0ACP)  (cytosol)
   Genes: WP_073149929.1 or WP_073151472.1

28. 3-oxoacyl-[acyl-carrier-protein] synthase (n-C18:0), EC 2.3.1.41
   H+ + Malonyl-[acyl-carrier protein] + Palmitoyl-ACP (n-C16:0ACP) -> 3-Oxooctadecanoyl-[acyl-carrier protein] + Acyl carrier protein + CO2  (cytosol)
   Genes: WP_073149130.1 or WP_073149358.1

29. 3-oxoacyl-[acyl-carrier-protein] reductase (n-C18:0), EC 1.1.1.100
   3-Oxooctadecanoyl-[acyl-carrier protein] + H+ + Nicotinamide adenine dinucleotide phosphate - reduced <-> (R)-3-Hydroxyoctadecanoyl-[acyl-carrier protein] + Nicotinamide adenine dinucleotide phosphate  (cytosol)
   Genes: WP_073147012.1 or WP_073148259.1 or WP_073149592.1 or WP_073151654.1 or WP_073153008.1

30. 3-hydroxyacyl-[acyl-carrier-protein] dehydratase (n-C18:0), EC 4.2.1.61
   (R)-3-Hydroxyoctadecanoyl-[acyl-carrier protein] -> H2O + Trans-octadec-2-enoyl-[acyl-carrier protein]  (cytosol)

31. Enoyl-[acyl-carrier-protein] reductase (NADH) (n-C18:0), EC 1.3.1.9
   H+ + Nicotinamide adenine dinucleotide - reduced + Trans-octadec-2-enoyl-[acyl-carrier protein] -> Nicotinamide adenine dinucleotide + Octadecanoyl-ACP (n-C18:0ACP)  (cytosol)
   Genes: WP_073149929.1 or WP_073151472.1

32. Enoyl-[acyl-carrier-protein] reductase (NADPH) (n-C18:0), EC 1.3.1.10
   H+ + Nicotinamide adenine dinucleotide phosphate - reduced + Trans-octadec-2-enoyl-[acyl-carrier protein] -> Nicotinamide adenine dinucleotide phosphate + Octadecanoyl-ACP (n-C18:0ACP)  (cytosol)
   Genes: WP_073151472.1

33. Acyl-[acyl-carrier-protein] synthetase (n-C14:0), EC 6.2.1.20
   Acyl carrier protein + ATP + Tetradecanoate (n-C14:0) -> AMP + Myristoyl-ACP (n-C14:0ACP) + Diphosphate  (cytosol)

34. Fatty-acyl-ACP hydrolase, EC 3.1.2.14
   H2O + Myristoyl-ACP (n-C14:0ACP) -> Acyl carrier protein + H+ + Tetradecanoate (n-C14:0)  (cytosol)
   Genes: WP_073148693.1

35. Acyl-[acyl-carrier-protein] synthetase  (n-C16:1)
   Acyl carrier protein + ATP + Hexadecenoate (n-C16:1) -> AMP + Cis-hexadec-9-enoyl-[acyl-carrier protein] (n-C16:1) + Diphosphate  (cytosol)

36. 3-oxoacyl-[acyl-carrier-protein] synthase (n-C18:1), EC 2.3.1.179
   H+ + Cis-hexadec-9-enoyl-[acyl-carrier protein] (n-C16:1) + Malonyl-[acyl-carrier protein] -> 3-oxo-cis-vacc-11-enoyl-[acyl-carrier protein] + Acyl carrier protein + CO2  (cytosol)
   Genes: WP_073149130.1 or WP_073149358.1

37. 3-oxoacyl-[acyl-carrier-protein] reductase (n-C18:1), EC 1.1.1.100
   3-oxo-cis-vacc-11-enoyl-[acyl-carrier protein] + H+ + Nicotinamide adenine dinucleotide phosphate - reduced -> (R)-3-hydroxy-cis-vacc-11-enoyl-[acyl-carrier protein] + Nicotinamide adenine dinucleotide phosphate  (cytosol)
   Genes: WP_073147012.1 or WP_073148259.1 or WP_073149592.1 or WP_073151654.1 or WP_073153008.1

38. 3-hydroxyacyl-[acyl-carrier-protein] dehydratase (n-C18:1), EC 4.2.1.61
   (R)-3-hydroxy-cis-vacc-11-enoyl-[acyl-carrier protein] -> H2O + Trans-3-cis-11-vacceoyl-[acyl-carrier protein]  (cytosol)

39. Enoyl-[acyl-carrier-protein] reductase (NADH) (n-C18:1), EC 1.3.1.9
   H+ + Nicotinamide adenine dinucleotide - reduced + Trans-3-cis-11-vacceoyl-[acyl-carrier protein] -> Nicotinamide adenine dinucleotide + Cis-octadec-11-enoyl-[acyl-carrier protein] (n-C18:1)  (cytosol)
   Genes: WP_073149929.1 or WP_073151472.1

40. Enoyl-[acyl-carrier-protein] reductase (NADPH) (n-C18:1), EC 1.3.1.10
   H+ + Nicotinamide adenine dinucleotide phosphate - reduced + Trans-3-cis-11-vacceoyl-[acyl-carrier protein] -> Nicotinamide adenine dinucleotide phosphate + Cis-octadec-11-enoyl-[acyl-carrier protein] (n-C18:1)  (cytosol)
   Genes: WP_073151472.1

41. Acyl-[acyl-carrier-protein] synthetase  (n-C12:0), EC 6.2.1.
   Acyl carrier protein + ATP + Dodecanoate (n-C12:0) -> AMP + Dodecanoyl-ACP (n-C12:0ACP) + Diphosphate  (cytosol)

42. Fatty-acyl-ACP hydrolase, EC 3.1.2.21
   Dodecanoyl-ACP (n-C12:0ACP) + H2O -> Acyl carrier protein + Dodecanoate (n-C12:0) + H+  (cytosol)
   Genes: WP_073148693.1

43. Acyl-[acyl-carrier-protein] synthetase  (n-C10:0), EC 6.2.1.20
   Acyl carrier protein + ATP + Decanoate (n-C10:0) -> AMP + Decanoyl-ACP (n-C10:0ACP) + Diphosphate  (cytosol)

44. Fatty-acyl-ACP hydrolase, EC 3.1.2.21
   Decanoyl-ACP (n-C10:0ACP) + H2O -> Acyl carrier protein + Decanoate (n-C10:0) + H+  (cytosol)
   Genes: WP_073148693.1

45. Acyl-[acyl-carrier-protein] synthetase  (n-C8:0), EC 6.2.1.
   Acyl carrier protein + ATP + Octanoate (n-C8:0) -> AMP + Octanoyl-ACP (n-C8:0ACP) + Diphosphate  (cytosol)

46. Fatty-acyl-ACP hydrolase, EC 3.1.2.21
   H2O + Octanoyl-ACP (n-C8:0ACP) -> Acyl carrier protein + H+ + Octanoate (n-C8:0)  (cytosol)
   Genes: WP_073148693.1

47. Fatty-acyl-ACP hydrolase, EC 3.1.2.14
   H2O + Cis-hexadec-9-enoyl-[acyl-carrier protein] (n-C16:1) -> Acyl carrier protein + H+ + Hexadecenoate (n-C16:1)  (cytosol)
   Genes: WP_073148693.1

48. Fatty-acyl-ACP hydrolase, EC 3.1.2.14
   H2O + Palmitoyl-ACP (n-C16:0ACP) -> Acyl carrier protein + H+ + Hexadecanoate (n-C16:0)  (cytosol)
   Genes: WP_073148693.1

49. Enoyl-[acyl-carrier-protein] reductase (NADPH) (n-C16:0), EC 1.3.1.10
   H+ + Nicotinamide adenine dinucleotide phosphate - reduced + Trans-Hexadec-2-enoyl-[acyl-carrier protein] -> Nicotinamide adenine dinucleotide phosphate + Palmitoyl-ACP (n-C16:0ACP)  (cytosol)
   Genes: WP_073151472.1

50. Enoyl-[acyl-carrier-protein] reductase (NADPH) (n-C14:0), EC 2.3.1.86
   H+ + Nicotinamide adenine dinucleotide phosphate - reduced + Trans-Tetradec-2-enoyl-[acyl-carrier protein] -> Myristoyl-ACP (n-C14:0ACP) + Nicotinamide adenine dinucleotide phosphate  (cytosol)
   Genes: WP_073151472.1

51. Enoyl-[acyl-carrier-protein] reductase (NADPH) (n-C12:0), EC 2.3.1.86
   H+ + Nicotinamide adenine dinucleotide phosphate - reduced + Trans-Dodec-2-enoyl-[acyl-carrier protein] -> Dodecanoyl-ACP (n-C12:0ACP) + Nicotinamide adenine dinucleotide phosphate  (cytosol)
   Genes: WP_073151472.1

52. Enoyl-[acyl-carrier-protein] reductase (NADPH) (n-C10:0), EC 2.3.1.86
   H+ + Nicotinamide adenine dinucleotide phosphate - reduced + Trans-Dec-2-enoyl-[acyl-carrier protein] -> Decanoyl-ACP (n-C10:0ACP) + Nicotinamide adenine dinucleotide phosphate  (cytosol)
   Genes: WP_073151472.1

53. Trans-2-decenoyl-ACP isomerase
   Trans-Dec-2-enoyl-[acyl-carrier protein] <-> Cis-dec-3-enoyl-[acyl-carrier protein] (n-C10:1)  (cytosol)

54. 3-oxoacyl-[acyl-carrier-protein] synthase (n-C12:1), EC 2.3.1.41
   Cis-dec-3-enoyl-[acyl-carrier protein] (n-C10:1) + H+ + Malonyl-[acyl-carrier protein] -> 3-oxo-cis-dodec-5-enoyl-[acyl-carrier protein] + Acyl carrier protein + CO2  (cytosol)
   Genes: WP_073149130.1 or WP_073149358.1

55. 3-oxoacyl-[acyl-carrier-protein] reductase (n-C12:1), EC 1.1.1.100
   3-oxo-cis-dodec-5-enoyl-[acyl-carrier protein] + H+ + Nicotinamide adenine dinucleotide phosphate - reduced -> (R)-3-hydroxy-cis-dodec-5-enoyl-[acyl-carrier protein] + Nicotinamide adenine dinucleotide phosphate  (cytosol)
   Genes: WP_073147012.1 or WP_073148259.1 or WP_073149592.1 or WP_073151654.1 or WP_073153008.1

56. 3-hydroxyacyl-[acyl-carrier-protein] dehydratase (n-C12:1), EC 4.2.1.61
   (R)-3-hydroxy-cis-dodec-5-enoyl-[acyl-carrier protein] -> H2O + Trans-3-cis-5-dodecenoyl-[acyl-carrier protein]  (cytosol)

57. Enoyl-[acyl-carrier-protein] reductase (NADH) (n-C12:1), EC 1.3.1.9
   H+ + Nicotinamide adenine dinucleotide - reduced + Trans-3-cis-5-dodecenoyl-[acyl-carrier protein] -> Cis-dodec-5-enoyl-[acyl-carrier protein] (n-C12:1) + Nicotinamide adenine dinucleotide  (cytosol)
   Genes: WP_073149929.1 or WP_073151472.1

58. 3-oxoacyl-[acyl-carrier-protein] synthase (n-C14:1), EC 2.3.1.41
   Cis-dodec-5-enoyl-[acyl-carrier protein] (n-C12:1) + H+ + Malonyl-[acyl-carrier protein] -> 3-oxo-cis-myristol-7-eoyl-[acyl-carrier protein] + Acyl carrier protein + CO2  (cytosol)
   Genes: WP_073149130.1 or WP_073149358.1

59. 3-oxoacyl-[acyl-carrier-protein] reductase (n-C14:1), EC 1.1.1.100
   3-oxo-cis-myristol-7-eoyl-[acyl-carrier protein] + H+ + Nicotinamide adenine dinucleotide phosphate - reduced -> (R)-3-hydroxy-cis-myristol-7-eoyl-[acyl-carrier protein] + Nicotinamide adenine dinucleotide phosphate  (cytosol)
   Genes: WP_073147012.1 or WP_073148259.1 or WP_073149592.1 or WP_073151654.1 or WP_073153008.1

60. 3-hydroxyacyl-[acyl-carrier-protein] dehydratase (n-C14:1), EC 4.2.1.61
   (R)-3-hydroxy-cis-myristol-7-eoyl-[acyl-carrier protein] -> H2O + Trans-3-cis-7-myristoleoyl-[acyl-carrier protein]  (cytosol)

61. Enoyl-[acyl-carrier-protein] reductase (NADH) (n-C14:1), EC 1.3.1.9
   H+ + Nicotinamide adenine dinucleotide - reduced + Trans-3-cis-7-myristoleoyl-[acyl-carrier protein] -> Nicotinamide adenine dinucleotide + Cis-tetradec-7-enoyl-[acyl-carrier protein] (n-C14:1)  (cytosol)
   Genes: WP_073149929.1 or WP_073151472.1

62. 3-oxoacyl-[acyl-carrier-protein] synthase (n-C16:1), EC 2.3.1.41
   H+ + Malonyl-[acyl-carrier protein] + Cis-tetradec-7-enoyl-[acyl-carrier protein] (n-C14:1) -> 3-oxo-cis-palm-9-eoyl-[acyl-carrier protein] + Acyl carrier protein + CO2  (cytosol)
   Genes: WP_073149130.1 or WP_073149358.1

63. 3-oxoacyl-[acyl-carrier-protein] reductase (n-C16:1), EC 1.1.1.100
   3-oxo-cis-palm-9-eoyl-[acyl-carrier protein] + H+ + Nicotinamide adenine dinucleotide phosphate - reduced -> (R)-3-hydroxy-cis-palm-9-eoyl-[acyl-carrier protein] + Nicotinamide adenine dinucleotide phosphate  (cytosol)
   Genes: WP_073147012.1 or WP_073148259.1 or WP_073149592.1 or WP_073151654.1 or WP_073153008.1

64. 3-hydroxyacyl-[acyl-carrier-protein] dehydratase (n-C16:1), EC 4.2.1.61
   (R)-3-hydroxy-cis-palm-9-eoyl-[acyl-carrier protein] -> H2O + Trans-3-cis-9-palmitoleoyl-[acyl-carrier protein]  (cytosol)

65. Enoyl-[acyl-carrier-protein] reductase (NADH) (n-C16:1), EC 1.3.1.9
   H+ + Nicotinamide adenine dinucleotide - reduced + Trans-3-cis-9-palmitoleoyl-[acyl-carrier protein] -> Cis-hexadec-9-enoyl-[acyl-carrier protein] (n-C16:1) + Nicotinamide adenine dinucleotide  (cytosol)
   Genes: WP_073149929.1 or WP_073151472.1

66. Enoyl-[acyl-carrier-protein] reductase (NADPH) (n-C16:1), EC 1.3.1.10
   H+ + Nicotinamide adenine dinucleotide phosphate - reduced + Trans-3-cis-9-palmitoleoyl-[acyl-carrier protein] -> Cis-hexadec-9-enoyl-[acyl-carrier protein] (n-C16:1) + Nicotinamide adenine dinucleotide phosphate  (cytosol)
   Genes: WP_073151472.1

67. Fatty-acyl-ACP hydrolase, EC 3.1.2.14
   H2O + Cis-tetradec-7-enoyl-[acyl-carrier protein] (n-C14:1) -> Acyl carrier protein + H+ + Tetradecenoate (n-C14:1)  (cytosol)
   Genes: WP_073148693.1

68. Enoyl-[acyl-carrier-protein] reductase (NADPH) (n-C14:1), EC 1.3.1.10
   H+ + Nicotinamide adenine dinucleotide phosphate - reduced + Trans-3-cis-7-myristoleoyl-[acyl-carrier protein] -> Nicotinamide adenine dinucleotide phosphate + Cis-tetradec-7-enoyl-[acyl-carrier protein] (n-C14:1)  (cytosol)
   Genes: WP_073151472.1

69. Enoyl-[acyl-carrier-protein] reductase (NADPH) (n-C12:1), EC 1.3.1.10
   H+ + Nicotinamide adenine dinucleotide phosphate - reduced + Trans-3-cis-5-dodecenoyl-[acyl-carrier protein] -> Cis-dodec-5-enoyl-[acyl-carrier protein] (n-C12:1) + Nicotinamide adenine dinucleotide phosphate  (cytosol)
   Genes: WP_073151472.1

70. Enoyl-[acyl-carrier-protein] reductase (NADPH) (n-C8:0), EC 2.3.1.86
   H+ + Nicotinamide adenine dinucleotide phosphate - reduced + Trans-Oct-2-enoyl-[acyl-carrier protein] -> Nicotinamide adenine dinucleotide phosphate + Octanoyl-ACP (n-C8:0ACP)  (cytosol)
   Genes: WP_073151472.1

71. Enoyl-[acyl-carrier-protein] reductase (NADPH) (n-C6:0), EC 2.3.1.86
   H+ + Nicotinamide adenine dinucleotide phosphate - reduced + Trans-Hex-2-enoyl-[acyl-carrier protein] -> Hexanoyl-ACP (n-C6:0ACP) + Nicotinamide adenine dinucleotide phosphate  (cytosol)
   Genes: WP_073151472.1

72. Enoyl-[acyl-carrier-protein] reductase (NADPH) (n-C4:0), EC 2.3.1.86
   But-2-enoyl-[acyl-carrier protein] + H+ + Nicotinamide adenine dinucleotide phosphate - reduced -> Butyryl-ACP (n-C4:0ACP) + Nicotinamide adenine dinucleotide phosphate  (cytosol)
   Genes: WP_073151472.1

73. D-alanine-D-alanine ligase (reversible), EC 6.3.2.4
   2 D-Alanine + ATP <-> ADP + D-Alanyl-D-alanine + H+ + Phosphate  (cytosol)
   Genes: WP_073147271.1

74. UDP-N-acetylmuramoyl-L-alanyl-D-glutamyl-meso-2,6-diaminopimeloyl-D-alanyl-D-alanine synthetase, EC 6.3.2.10
   D-Alanyl-D-alanine + ATP + UDP-N-acetylmuramoyl-L-alanyl-D-gamma-glutamyl-meso-2,6-diaminopimelate -> ADP + H+ + Phosphate + UDP-N-acetylmuramoyl-L-alanyl-D-glutamyl-meso-2,6-diaminopimeloyl-D-alanyl-D-alanine  (cytosol)
   Genes: WP_073153132.1

75. Phospho-N-acetylmuramoyl-pentapeptide-transferase (meso-2,6-diaminopimelate), EC 2.7.8.13
   Undecaprenyl phosphate + UDP-N-acetylmuramoyl-L-alanyl-D-glutamyl-meso-2,6-diaminopimeloyl-D-alanyl-D-alanine -> Undecaprenyl-diphospho-N-acetylmuramoyl-L-alanyl-D-glutamyl-meso-2,6-diaminopimeloyl-D-alanyl-D-alanine + UMP  (cytosol)
   Genes: WP_073152721.1

76. UDP-N-acetylglucosamine-N-acetylmuramyl-(pentapeptide)pyrophosphoryl-undecaprenol N-acetylglucosamine transferase, EC 2.4.1.227
   UDP-N-acetyl-D-glucosamine + Undecaprenyl-diphospho-N-acetylmuramoyl-L-alanyl-D-glutamyl-meso-2,6-diaminopimeloyl-D-alanyl-D-alanine -> H+ + Undecaprenyl-diphospho-N-acetylmuramoyl-(N-acetylglucosamine)-L-ala-D-glu-meso-2,6-diaminopimeloyl-D-ala-D-ala + UDP  (cytosol)
   Genes: WP_073152716.1

77. Fatty-acid-CoA thioesterase (tetradecanoate), EC 3.1.2.2
   H2O + Tetradecanoyl-CoA (n-C14:0CoA) -> Coenzyme A + H+ + Tetradecanoate (n-C14:0)  (cytosol)
   Genes: WP_073150134.1

78. Fatty-acid-CoA thioesterase (hexadecanoate), EC 3.1.2.22
   H2O + Palmitoyl-CoA (n-C16:0CoA) -> Coenzyme A + H+ + Hexadecanoate (n-C16:0)  (cytosol)
   Genes: WP_073150134.1

79. Fatty-acid-CoA ligase (tetradecenoate transport via vectoral Co-A coupling)
   ATP [cytosol] + Coenzyme A [cytosol] + H+ [periplasm] + Tetradecenoate (n-C14:1) [periplasm] -> AMP [cytosol] + H+ [cytosol] + Diphosphate [cytosol] + Tetradecenoyl-CoA (n-C14:1CoA) [cytosol]

80. Fatty-acid-CoA ligase (hexadecenoate transport via vectoral Co-A coupling)
   ATP [cytosol] + Coenzyme A [cytosol] + H+ [periplasm] + Hexadecenoate (n-C16:1) [periplasm] -> AMP [cytosol] + H+ [cytosol] + Hexadecenoyl-CoA (n-C16:1CoA) [cytosol] + Diphosphate [cytosol]

81. Fatty-acid-CoA thioesterase (hexadecenoate)
   H2O + Hexadecenoyl-CoA (n-C16:1CoA) -> Coenzyme A + H+ + Hexadecenoate (n-C16:1)  (cytosol)
   Genes: WP_073150134.1

82. Fatty-acid-CoA ligase (octadecenoate transport via vectoral Co-A coupling)
   ATP [cytosol] + Coenzyme A [cytosol] + H+ [periplasm] + Octadecenoate (n-C18:1) [periplasm] -> AMP [cytosol] + H+ [cytosol] + Octadecenoyl-CoA (n-C18:1CoA) [cytosol] + Diphosphate [cytosol]

83. Glucosamine-1-phosphate N-acetyltransferase, EC 2.3.1.157
   Acetyl-CoA + D-Glucosamine 1-phosphate -> N-Acetyl-D-glucosamine 1-phosphate + Coenzyme A + H+  (cytosol)
   Genes: WP_073149725.1

84. UDP-N-acetylglucosamine diphosphorylase, EC 2.7.7.23
   N-Acetyl-D-glucosamine 1-phosphate + H+ + UTP -> Diphosphate + UDP-N-acetyl-D-glucosamine  (cytosol)
   Genes: WP_073149725.1

85. UDP-N-acetylglucosamine 1-carboxyvinyltransferase, EC 2.5.1.7
   Phosphoenolpyruvate + UDP-N-acetyl-D-glucosamine -> Phosphate + UDP-N-acetyl-3-O-(1-carboxyvinyl)-D-glucosamine  (cytosol)
   Genes: WP_073149659.1

86. UDP-N-acetylenolpyruvoylglucosamine reductase, EC 1.3.1.98
   H+ + Nicotinamide adenine dinucleotide phosphate - reduced + UDP-N-acetyl-3-O-(1-carboxyvinyl)-D-glucosamine -> Nicotinamide adenine dinucleotide phosphate + UDP-N-acetylmuramate  (cytosol)
   Genes: WP_073151057.1

87. UDP-N-acetylmuramoyl-L-alanine synthetase, EC 6.3.2.8
   L-Alanine + ATP + UDP-N-acetylmuramate -> ADP + H+ + Phosphate + UDP-N-acetylmuramoyl-L-alanine  (cytosol)
   Genes: WP_073147921.1 or WP_073152713.1

88. UDP-N-acetylmuramoyl-L-alanyl-D-glutamate synthetase, EC 6.3.2.9
   ATP + D-Glutamate + UDP-N-acetylmuramoyl-L-alanine -> ADP + H+ + Phosphate + UDP-N-acetylmuramoyl-L-alanyl-D-glutamate  (cytosol)
   Genes: WP_073152718.1

89. UDP-N-acetylmuramoyl-L-alanyl-D-glutamyl-meso-2,6-diaminopimelate synthetase, EC 6.3.2.13
   Meso-2,6-Diaminoheptanedioate + ATP + UDP-N-acetylmuramoyl-L-alanyl-D-glutamate -> ADP + H+ + Phosphate + UDP-N-acetylmuramoyl-L-alanyl-D-gamma-glutamyl-meso-2,6-diaminopimelate  (cytosol)
   Genes: WP_073152723.1

90. Alpha-D-glucose cytidylyltransferase, EC 2.7.7.33
   CTP + D-Glucose 1-phosphate + H+ <-> Diphosphate + CDP-glucose  (cytosol)

91. CDP glucose 4 6 dehydratase, EC 4.2.1.45
   CDP-glucose -> H2O + CDP-4-dehydro-6-deoxy-D-glucose  (cytosol)

92. CDP 4 dehydro 6 deoxyglucose reductase
   H+ + Nicotinamide adenine dinucleotide - reduced + CDP-4-dehydro-6-deoxy-D-glucose -> H2O + Nicotinamide adenine dinucleotide + CDP-4-dehydro-3-6-dideoxy-D-glucose  (cytosol)

93. CDP abequose synthase
   H+ + Nicotinamide adenine dinucleotide - reduced + CDP-4-dehydro-3-6-dideoxy-D-glucose -> Nicotinamide adenine dinucleotide + CDP-abequose  (cytosol)

94. Glucose-1-phosphate thymidylyltransferase, EC 2.7.7.24
   DTTP + D-Glucose 1-phosphate + H+ -> DTDPglucose + Diphosphate  (cytosol)
   Genes: WP_073147619.1 or WP_073149255.1

95. DTDPglucose 4,6-dehydratase, EC 4.2.1.46
   DTDPglucose -> DTDP-4-dehydro-6-deoxy-D-glucose + H2O  (cytosol)
   Genes: WP_073147617.1 or WP_073149257.1 or WP_073153069.1

96. DTDP-4-dehydrorhamnose 3,5-epimerase, EC 5.1.3.13
   DTDP-4-dehydro-6-deoxy-D-glucose -> DTDP-4-dehydro-6-deoxy-L-mannose  (cytosol)
   Genes: WP_073149253.1

97. DTDP-4-dehydrorhamnose reductase, EC 1.1.1.133
   DTDP-4-dehydro-6-deoxy-L-mannose + H+ + Nicotinamide adenine dinucleotide phosphate - reduced -> DTDP-L-rhamnose + Nicotinamide adenine dinucleotide phosphate  (cytosol)
   Genes: WP_073149251.1

98. UTP-glucose-1-phosphate uridylyltransferase (irreversible), EC 2.7.7.9
   D-Glucose 1-phosphate + H+ + UTP -> Diphosphate + UDPglucose  (cytosol)
   Genes: WP_073149162.1

99. UDPglucose 6-dehydrogenase, EC 1.1.1.22
   H2O + 2 Nicotinamide adenine dinucleotide + UDPglucose -> 3 H+ + 2 Nicotinamide adenine dinucleotide - reduced + UDP-D-glucuronate  (cytosol)
   Genes: WP_073149221.1

100. Glutamine-fructose-6-phosphate transaminase, EC 2.6.1.16
   D-Fructose 6-phosphate + L-Glutamine -> D-Glucosamine 6-phosphate + L-Glutamate  (cytosol)
   Genes: WP_073150260.1

101. Phosphoglucosamine mutase, EC 5.4.2.10
   D-Glucosamine 1-phosphate <-> D-Glucosamine 6-phosphate  (cytosol)

102. Glutamate racemase, EC 5.1.1.3
   D-Glutamate <-> L-Glutamate  (cytosol)
   Genes: WP_073150861.1

103. Mannose-1-phosphate guanylyltransferase (GDP), EC 2.7.7.22
   GDP + H+ + D-Mannose 1-phosphate -> GDP-D-mannose + Phosphate  (cytosol)
   Genes: WP_073153158.1

104. O-antigen Acetyl-Transferase
   Acetyl-CoA + Undecaprenyl diphosphate galactose-rhamnose-mannose-abequose -> Coenzyme A + Undecaprenyl diphosphate galactose-rhamnose-mannose-abequose-acetyl  (cytosol)

105. Undecaprenyl-diphosphatase
   H2O + Undecaprenyl diphosphate -> H+ + Phosphate + Undecaprenyl phosphate  (cytosol)
   Genes: WP_073153498.1

106. Undecaprenyl phosphate 4-amino-4-deoxy L-arabinose synthase
   Undecaprenyl phosphate + Uridine 5''-diphospho-{beta}-4-deoxy-4-amino-L-arabinose -> Undecaprenyl phosphate-4-amino-4-deoxy-L-arabinose + UDP  (cytosol)
   Genes: WP_073147659.1

107. Undecaprenyl-diphosphatase (periplasm)
   H2O + Undecaprenyl diphosphate -> H+ + Phosphate + Undecaprenyl phosphate  (extracellular space)
   Genes: WP_073153498.1

Subsystem: Cell Envelope Biosynthesis